Exchange and demand reactions in Marinobacter similis
Subsystem of KBase model GCF_000830985.1, a genome-scale metabolic model of Marinobacter similis. It holds 86 reactions.

Boundary reactions, extracellular space, leaves the system: Gly-Gln; Amylotriose; BET; Gly-Cys; L-Aspartate; L-methionine R-oxide; Sulfoacetate; hexanesulfonate; Acetoacetate; Gly-Met; Taurine; Spermidine; Maltohexaose; L-Cysteate; gly-asp-L; Vitamin B12; Fumarate; Butyrate; Gly-Phe; Ornithine; Glycerol-3-phosphate; Isethionate; D-Methionine; Hg2+; Maltose; Nitrite; MOPS; Ala-His; Uracil; Cys-Gly; L-Glutamine; L-Valine; Ala-Gln; Cd2+; Cbl; L-alanylglycine; Ala-Leu; L-Methionine S-oxide; L-Glutamate; L-Histidine; Pb; L-Methionine; PAN; CO2; Succinate; Vitamin B12r; Gly-Tyr; methanesulfonate; ala-L-asp-L; Gly-Leu; ala-L-glu-L; L-Lysine; Nitrate; Ferrichrome; gly-glu-L; met-L-ala-L; L-Leucine; gly-pro-L; PPi; Putrescine; L-Proline; ethanesulfonate; L-Isoleucine; HYXN; butanesulfonate; ala-L-Thr-L; gly-asn-L.

Boundary reactions, extracellular space, both ways: Ca2+; O2; H+; Sulfate; Cl-; Mn2+; fe3; K+; Co2+; Phosphate; Cu2+; Zn2+; Mg; D-Glucose; NH3; Na+; H2O.

Boundary reactions, cytosol, leaves the system: Biomass; S-Adenosyl-4-methylthio-2-oxobutanoate.